Propanoyl-CoA degradation in Echeneis naucrates

Class: Metabolic intermediate metabolism. Proteins placed by automatic annotation (unreviewed entries).

Sub-pathway: succinyl-CoA from propanoyl-CoA
Step 1 of 3: propionyl-CoA carboxylase (EC 6.4.1.3). Genes: pcca (A0A665VHH0)
  propanoyl-CoA + hydrogencarbonate + ATP = (S)-methylmalonyl-CoA + ADP + phosphate + H(+) [RHEA:23720]
Step 1 of 3: propionyl-CoA carboxylase (EC 6.4.1.3). Genes: pcca (A0A665VDV7)
  propanoyl-CoA + hydrogencarbonate + ATP = (S)-methylmalonyl-CoA + ADP + phosphate + H(+) [RHEA:23720]
  butanoyl-CoA + hydrogencarbonate + ATP = (2S)-ethylmalonyl-CoA + ADP + phosphate + H(+) [RHEA:59520]
